Ubiquinone biosynthesis in Crossiella CA-258035

Genome GCF_030064675.1 (Actinomycetota); 5 of 9 orthologous groups present.

- UbiC, Chorismate lyase (COG3161; EC 4.1.3.40): N8J89_RS11880 (WP_283664388.1, 169 aa)
- UbiA, 4-hydroxybenzoate polyprenyltransferase (COG0382; EC 2.5.1.39): N8J89_RS00780 (WP_283662464.1, 303 aa), N8J89_RS18590 (WP_283665629.1, 326 aa), N8J89_RS23880 (WP_283659228.1, 333 aa)
- UbiH, 2-polyprenyl-6-methoxyphenol hydroxylase (COG0654; EC 1.14.13.240): N8J89_RS04020 (WP_283666090.1, 509 aa), N8J89_RS05295 (WP_283663229.1, 482 aa), N8J89_RS07175 (WP_283663555.1, 419 aa), N8J89_RS07320 (WP_283663579.1, 523 aa), N8J89_RS09610 (WP_283663980.1, 542 aa), N8J89_RS13425 (WP_283664674.1, 783 aa), N8J89_RS13815 (WP_283664745.1, 472 aa), N8J89_RS15055 (WP_283664966.1, 414 aa), N8J89_RS15160 (WP_283664986.1, 392 aa), N8J89_RS15645 (WP_283665073.1, 408 aa), N8J89_RS15840 (WP_283665110.1, 503 aa), N8J89_RS16485 (WP_283665229.1, 489 aa), N8J89_RS17625 (WP_283665443.1, 477 aa), N8J89_RS18240 (WP_283665562.1, 494 aa), N8J89_RS18380 (WP_283665588.1, 384 aa), N8J89_RS18585 (WP_283665628.1, 391 aa), N8J89_RS19920 (WP_283665881.1, 456 aa), N8J89_RS20235 (WP_283665941.1, 376 aa), N8J89_RS20295 (WP_283665952.1, 496 aa), N8J89_RS20350 (WP_283665963.1, 522 aa), N8J89_RS20410 (WP_283665975.1, 410 aa), N8J89_RS21130 (WP_283666212.1, 120 aa), N8J89_RS21255 (WP_283658739.1, 389 aa), N8J89_RS21340 (WP_283658754.1, 376 aa), N8J89_RS21790 (WP_283658837.1, 467 aa), N8J89_RS22270 (WP_283658925.1, 404 aa), N8J89_RS22305 (WP_283658932.1, 473 aa), N8J89_RS22950 (WP_283659054.1, 391 aa), N8J89_RS23565 (WP_283659170.1, 369 aa), N8J89_RS23870 (WP_283659226.1, 422 aa), N8J89_RS24645 (WP_283659375.1, 453 aa), N8J89_RS24670 (WP_283659380.1, 512 aa), N8J89_RS25070 (WP_283659454.1, 384 aa), N8J89_RS25325 (WP_283659504.1, 513 aa), N8J89_RS25820 (WP_283659598.1, 391 aa), N8J89_RS27400 (WP_283659886.1, 401 aa), N8J89_RS30450 (WP_283660436.1, 407 aa), N8J89_RS30625 (WP_283660468.1, 443 aa), N8J89_RS34320 (WP_283661104.1, 411 aa), N8J89_RS34795 (WP_283666326.1, 559 aa), N8J89_RS35140 (WP_283661249.1, 502 aa), N8J89_RS37960 (WP_283661737.1, 514 aa), N8J89_RS40880 (WP_283662206.1, 497 aa), N8J89_RS41280 (WP_283662275.1, 398 aa)
- AarF, Probable protein kinase of UbiI (COG0661): N8J89_RS31845 (WP_283660689.1, 646 aa), N8J89_RS36045 (WP_283661404.1, 438 aa)
- UbiG, 2-polyprenyl-6-hydroxyphenol methylase (COG2227; EC 2.1.1.222): N8J89_RS01865 (WP_283662632.1, 245 aa), N8J89_RS02945 (WP_283662818.1, 600 aa), N8J89_RS11690 (WP_283666142.1, 214 aa), N8J89_RS12145 (WP_283664435.1, 3157 aa), N8J89_RS12300 (WP_283664463.1, 233 aa), N8J89_RS12665 (WP_283664531.1, 183 aa), N8J89_RS13500 (WP_283664688.1, 204 aa), N8J89_RS16550 (WP_283665241.1, 221 aa), N8J89_RS18125 (WP_283665541.1, 206 aa), N8J89_RS21500 (WP_283658785.1, 272 aa), N8J89_RS24435 (WP_283659334.1, 208 aa), N8J89_RS28345 (WP_283660056.1, 615 aa), N8J89_RS32935 (WP_283660882.1, 239 aa), N8J89_RS34660 (WP_283661164.1, 248 aa), N8J89_RS36060 (WP_283661407.1, 285 aa), N8J89_RS36970 (WP_283661562.1, 193 aa), N8J89_RS37195 (WP_283661605.1, 462 aa)
Not found in this genome: UbiD (COG0043), UbiX (COG0163), COQ7 (COG2941), COQ4 (COG5031)
